Organism: Leptospira perdikensis. Proteins placed by automatic annotation (unreviewed entries).

Other members. Genes: efp (EHQ49_07515, A0A4V6QLX8)

Pathway: polypeptide chain elongation (protein biosynthesis) in Leptospira perdikensis.
